Membrane Metabolism in Rhodococcus tukisamuensis NBRC 100609
Subsystem of EMBL GEMs Rhodococcus tukisamuensis NBRC 100609, a genome-scale metabolic model of Rhodococcus tukisamuensis NBRC 100609. It holds 9 reactions and 2 genes.
The model file names no subsystems; reactions are grouped by the subsystem or pathway that their identifiers have in BiGG, VMH, KEGG or MetaCyc, so a group may be only a fragment of its pathway.

reaction | equation | compartment | EC | gene rule | PMID
FASm220 | 3 H+ + (S)-Methylmalonyl-CoA + 2 NADPH + Arachidic acid → CO2 + CoA + H2O + 2 NADP+ + Methyl behenic acid | cytosol | - | WP_072846916.1 | -
FASm240 | 3 H+ + (S)-Methylmalonyl-CoA + 2 NADPH + Methyl behenic acid → CO2 + CoA + H2O + 2 NADP+ + Dimethyl lignoceric acid | cytosol | - | WP_072846916.1 | -
FASm260 | 3 H+ + (S)-Methylmalonyl-CoA + 2 NADPH + Dimethyl lignoceric acid → CO2 + CoA + H2O + 2 NADP+ + Tri-methyl hexacosanoate | cytosol | - | WP_072846916.1 | -
FASm280 | 3 H+ + (S)-Methylmalonyl-CoA + 2 NADPH + Tri-methyl hexacosanoate → CO2 + CoA + H2O + 2 NADP+ + Tetra-methyl octacosanoate | cytosol | - | WP_072846916.1 | -
PDIMAS | 2 H+ + 2 Tetra-methyl octacosanoate + Phthiocerol A → 2 H2O + Phthiocerol dimycocerosate A (Mtb) | cytosol | - | WP_072845386.1 | -
PREPTHS | 14 H+ + 2 Malonyl-CoA + 2 (S)-Methylmalonyl-CoA + 10 NADPH + Eicosanoyl-ACP (n-C20:0) → 2 CO2 + 4 CoA + 5 H2O + 10 NADP+ + Phthiocerol precursor bound ACP | cytosol | - | - | -
PREPHACPH | H2O + Phthiocerol precursor bound ACP → Acyl carrier protein + H+ + Phthiocerol precursor | cytosol | - | - | -
PHTHDLS | H+ + Phthiocerol precursor → CO2 + Phthiodolone | cytosol | - | - | -
PHTHS | S-Adenosyl-L-methionine + NADPH + Phthiodolone → S-Adenosyl-L-homocysteine + NADP+ + Phthiocerol A | cytosol | - | - | -